A KEGG organism pathway
Organism: Citrobacter tructae (Prokaryotes > Bacteria > Enterobacteria > Citrobacter)
Derived from the reference map by orthology, which does not show that the pathway is active here.
Only part of this genome's gene assignments is listed here.

Reactions:
  Daidzin => Daidzein. Daidzin + H2O <=> Daidzein + beta-D-Glucose (R13051, EC 3.2.1.21). Catalysed by beta-glucosidase: bglX (E4Z61_02065).
  Genistin => Genistein. Genistin + H2O <=> Genistein + beta-D-Glucose (R13052, EC 3.2.1.21). Catalysed by beta-glucosidase: bglX.
  Isoquercitrin => Quercetin. Isoquercitrin + H2O <=> Quercetin + beta-D-Glucose (R13065, EC 3.2.1.21). Catalysed by beta-glucosidase: bglX.
  Naringenin 7-O-beta-D-glucoside => Naringenin. Naringenin 7-O-beta-D-glucoside + H2O <=> Naringenin + beta-D-Glucose (R13081, EC 3.2.1.21). Catalysed by beta-glucosidase: bglX.

Name of this pathway: Degradation of flavonoids - Citrobacter tructae
KEGG pathway citz00946
Class: Metabolism > Biosynthesis of other secondary metabolites
